EMBL GEMs Spirochaeta thermophila DSM 6578: Transport, Outer Membrane Porin
Organism: Spirochaeta thermophila DSM 6578
53 reactions and 2 genes.
The model file names no subsystems; reactions are grouped by the subsystem or pathway that their identifiers have in BiGG, VMH, KEGG or MetaCyc, so a group may be only a fragment of its pathway.

reaction | equation | compartment | EC | gene rule | PMID
ACtex: Acetate transport via diffusion (extracellular to periplasm) | Acetate [extracellular space] <-> Acetate [periplasm] | several | - | WP_014624513.1 or WP_014624588.1 | -
ANHGMtex: GlcNAc-anhMurNAc transport via diffusion (extracellular to periplasm) | N-Acetyl-D-glucosamine(anhydrous)N-Acetylmuramic acid [extracellular space] <-> N-Acetyl-D-glucosamine(anhydrous)N-Acetylmuramic acid [periplasm] | several | - | - | -
BUTtex: Butyrate transport via diffusion (extracellular to periplasm) | Butyrate (n-C4:0) [extracellular space] <-> Butyrate (n-C4:0) [periplasm] | several | - | WP_014624513.1 or WP_014624588.1 | -
CA2tex: Calcium (Ca+2) transport via diffusion (extracellular to periplasm) | Calcium [extracellular space] <-> Calcium [periplasm] | several | 3.6.3.8 | WP_014624513.1 or WP_014624588.1 | -
CD2tex: Cadmium (Cd+2) transport via diffusion (extracellular to periplasm) | Cadmium [extracellular space] <-> Cadmium [periplasm] | several | - | WP_014624513.1 or WP_014624588.1 | -
CHTBStex: Chitobiose transport via diffusion (extracellular to periplasm) | N,N'-diacetylchitobiose [extracellular space] <-> N,N'-diacetylchitobiose [periplasm] | several | - | - | -
CLtex: Chloride (Cl-1) transport via diffusion (extracellular to periplasm) | Chloride [extracellular space] <-> Chloride [periplasm] | several | - | WP_014624513.1 or WP_014624588.1 | -
CO2tex: CO2 transport via diffusion (extracellular to periplasm) | CO2 [extracellular space] <-> CO2 [periplasm] | several | - | WP_014624513.1 or WP_014624588.1 | -
COBALT2tex: Cobalt (Co+2) transport via diffusion (extracellular to periplasm) | Co2+ [extracellular space] <-> Co2+ [periplasm] | several | - | WP_014624513.1 or WP_014624588.1 | -
CU2tex: Copper (Cu+2) transport via diffusion (extracellular to periplasm) | Cu2+ [extracellular space] <-> Cu2+ [periplasm] | several | - | WP_014624513.1 or WP_014624588.1 | -
CYStex: L-cysteine transport via diffusion (extracellular to periplasm) | L-Cysteine [extracellular space] <-> L-Cysteine [periplasm] | several | - | - | -
DALAtex: D-Alanine transport via diffusion (extracellular to periplasm) | D-Alanine [extracellular space] <-> D-Alanine [periplasm] | several | - | - | -
DCAtex: Decanoate transport via diffusion (extracellular to periplasm) | Decanoate (n-C10:0) [extracellular space] <-> Decanoate (n-C10:0) [periplasm] | several | - | - | -
ETOHtex: Ethanol transport via diffusion (extracellular to periplasm) | Ethanol [extracellular space] <-> Ethanol [periplasm] | several | - | WP_014624513.1 or WP_014624588.1 | -
FALDtex: Formaldehyde transport via diffusion (extracellular to periplasm) | Formaldehyde [extracellular space] <-> Formaldehyde [periplasm] | several | - | - | -
FE2tex: Iron (II) transport via diffusion (extracellular to periplasm) | Fe2+ [extracellular space] <-> Fe2+ [periplasm] | several | - | WP_014624513.1 or WP_014624588.1 | -
FE3tex: Iron (III) transport via diffusion (extracellular to periplasm) | Fe3+ [extracellular space] <-> Fe3+ [periplasm] | several | - | WP_014624513.1 or WP_014624588.1 | -
FORtex: Formate transport via diffusion (extracellular to periplasm) | Formate [extracellular space] <-> Formate [periplasm] | several | - | WP_014624513.1 or WP_014624588.1 | -
G1Ptex: D-glucose 1-phosphate transport via diffusion | D-Glucose 1-phosphate [extracellular space] <-> D-Glucose 1-phosphate [periplasm] | several | - | - | -
GAL1Ptex: D-galactose 1-phosphate transport via diffusion (extracellular to periplasm) | Alpha-D-Galactose 1-phosphate [extracellular space] <-> Alpha-D-Galactose 1-phosphate [periplasm] | several | - | - | -
GALtex: D-galactose transport via diffusion (extracellular to periplasm) | D-Galactose [extracellular space] <-> D-Galactose [periplasm] | several | - | - | -
GALURtex: D-galacturonate transport via diffusion (extracellular to periplasm) | D-Galacturonate [extracellular space] <-> D-Galacturonate [periplasm] | several | - | WP_014624513.1 or WP_014624588.1 | -
GLCNtex: D-gluconate transport via diffusion (extracellular to periplasm) | D-Gluconate [extracellular space] <-> D-Gluconate [periplasm] | several | - | - | -
GLCURtex: D-glucuronat transport via diffusion (extracellular to periplasm) | D-Glucuronate [extracellular space] <-> D-Glucuronate [periplasm] | several | - | WP_014624513.1 or WP_014624588.1 | -
GLYCtex: Glycerol transport via diffusion (extracellular to periplasm) | Glycerol [extracellular space] <-> Glycerol [periplasm] | several | - | WP_014624513.1 or WP_014624588.1 | -
H2Otex: H2O transport via diffusion (extracellular to periplasm) | H2O [extracellular space] <-> H2O [periplasm] | several | - | WP_014624513.1 or WP_014624588.1 (can also be spontaneous) | -
H2tex: Hydrogen transport via diffusion (extracellular to periplasm) | H2 [extracellular space] <-> H2 [periplasm] | several | - | WP_014624513.1 or WP_014624588.1 | -
Htex: Proton transport via diffusion (extracellular to periplasm) | H+ [extracellular space] <-> H+ [periplasm] | several | - | WP_014624513.1 or WP_014624588.1 | -
HYXNtex: Hypoxanthine transport via diffusion (extracellular to periplasm) | Hypoxanthine [extracellular space] <-> Hypoxanthine [periplasm] | several | - | WP_014624513.1 or WP_014624588.1 | -
ILEtex: L-isoleucine transport via diffusion (extracellular to periplasm) | L-Isoleucine [extracellular space] <-> L-Isoleucine [periplasm] | several | - | WP_014624513.1 or WP_014624588.1 | -
Ktex: Potassium transport via diffusion (extracellular to periplasm) | Potassium [extracellular space] <-> Potassium [periplasm] | several | - | WP_014624513.1 or WP_014624588.1 | -
LCTStex: Lactose transport via diffusion (extracellular to periplasm) | Lactose [extracellular space] <-> Lactose [periplasm] | several | - | - | -
LEUtex: L-leucine transport via diffusion (extracellular to periplasm) | L-Leucine [extracellular space] <-> L-Leucine [periplasm] | several | - | WP_014624513.1 or WP_014624588.1 | -
LYXtex: L-Lyxose transport via diffusion (extracellular to periplasm) | L-Lyxose [extracellular space] <-> L-Lyxose [periplasm] | several | - | - | -
MEOHtex: Methanol transport via diffusion (extracellular to periplasm) | Methanol [extracellular space] <-> Methanol [periplasm] | several | - | WP_014624513.1 or WP_014624588.1 | -
MG2tex: Magnesium (Mg+2) transport via diffusion (extracellular to periplasm) | Magnesium [extracellular space] <-> Magnesium [periplasm] | several | - | WP_014624513.1 or WP_014624588.1 | -
MNtex: Manganese (Mn+2) transport via diffusion (extracellular to periplasm) | Mn2+ [extracellular space] <-> Mn2+ [periplasm] | several | - | WP_014624513.1 or WP_014624588.1 | -
NAtex: Sodium transport via diffusion (extracellular to periplasm) | Sodium [extracellular space] <-> Sodium [periplasm] | several | - | WP_014624513.1 or WP_014624588.1 | -
NH4tex: Ammonia transport via diffusion (extracellular to periplasm) | Ammonium [extracellular space] <-> Ammonium [periplasm] | several | - | WP_014624513.1 or WP_014624588.1 (can also be spontaneous) | -
NI2tex: Nickel transport via diffusion (extracellular to periplasm) | Nickel [extracellular space] <-> Nickel [periplasm] | several | - | WP_014624513.1 or WP_014624588.1 | -
NO2tex: Nitrite transport via diffusion (extracellular to periplasm) | Nitrite [extracellular space] <-> Nitrite [periplasm] | several | - | WP_014624513.1 or WP_014624588.1 | -
NO3tex: Nitrate transport via diffusion (extracellular to periplasm) | Nitrate [extracellular space] <-> Nitrate [periplasm] | several | - | WP_014624513.1 or WP_014624588.1 | -
OCTAtex: Octanoate transport via diffusion (extracellular to periplasm) | Octanoate (n-C8:0) [extracellular space] <-> Octanoate (n-C8:0) [periplasm] | several | - | - | -
PItex: Phosphate transport via diffusion (extracellular to periplasm) | Phosphate [extracellular space] <-> Phosphate [periplasm] | several | - | WP_014624513.1 or WP_014624588.1 | -
PPAtex: Propionate transport via diffusion | Propionate (n-C3:0) [extracellular space] <-> Propionate (n-C3:0) [periplasm] | several | - | WP_014624513.1 or WP_014624588.1 | -
PYRtex: Pyruvate transport via diffusion (extracellular to periplasm) | Pyruvate [extracellular space] <-> Pyruvate [periplasm] | several | - | WP_014624513.1 or WP_014624588.1 | -
RIBtex: Ribose transport via diffusion (extracellular to periplasm) | D-Ribose [extracellular space] <-> D-Ribose [periplasm] | several | - | - | -
SO4tex: Sulfate transport via diffusion (extracellular to periplasm) | Sulfate [extracellular space] <-> Sulfate [periplasm] | several | - | WP_014624513.1 or WP_014624588.1 | -
SUCRtex: Sucrose transport transport via diffusion (extracellular to periplasm) | Sucrose [extracellular space] <-> Sucrose [periplasm] | several | - | - | -
TSULtex: Thiosulfate transport via diffusion (extracellular to periplasm) | Thiosulfate [extracellular space] <-> Thiosulfate [periplasm] | several | - | WP_014624513.1 or WP_014624588.1 | -
VALtex: L-valine transport via diffusion (extracellular to periplasm) | L-Valine [extracellular space] <-> L-Valine [periplasm] | several | - | WP_014624513.1 or WP_014624588.1 | -
XYLtex: D-xylose transport via diffusion (extracellular to periplasm) | D-Xylose [extracellular space] <-> D-Xylose [periplasm] | several | - | - | -
Zn2tex: Zinc (Zn+2) transport via diffusion (extracellular to periplasm) | Zinc [extracellular space] <-> Zinc [periplasm] | several | - | WP_014624513.1 or WP_014624588.1 | -

Genes: WP_014624513.1, WP_014624588.1